Organism: Bradyrhizobium cytisi. Proteins placed by automatic annotation (unreviewed entries).

Sub-pathway: 2-hydroxy-3-oxobutyl phosphate from D-ribulose 5-phosphate
Step 1 of 1: 3,4-dihydroxy-2-butanone-4-phosphate synthase (EC 4.1.99.12). Genes: ribB (FXB38_31990, A0A5S4WA78), ribB (FXB38_19595, A0A5S4WTF2)
  D-ribulose 5-phosphate = (2S)-2-hydroxy-3-oxobutyl phosphate + formate + H(+) [RHEA:18457]

Sub-pathway: 5-amino-6-(D-ribitylamino)uracil from GTP
Step 2 of 4: diaminohydroxyphosphoribosylaminopyrimidine deaminase (EC 3.5.4.26); 5-amino-6-(5-phosphoribosylamino)uracil reductase (EC 1.1.1.193). Genes: ribD (FXB38_24510, A0A5S4WJE0)
  2,5-diamino-6-hydroxy-4-(5-phosphoribosylamino)-pyrimidine + H2O + H(+) = 5-amino-6-(5-phospho-D-ribosylamino)uracil + NH4(+) [RHEA:21868]
  5-amino-6-(5-phospho-D-ribitylamino)uracil + NADP(+) = 5-amino-6-(5-phospho-D-ribosylamino)uracil + NADPH + H(+) [RHEA:17845]

Sub-pathway: riboflavin from 2-hydroxy-3-oxobutyl phosphate and 5-amino-6-(D-ribitylamino)uracil
Step 1 of 2: 6,7-dimethyl-8-ribityllumazine synthase (EC 2.5.1.78). Genes: ribH (FXB38_24520, A0A5S4WI06), ribH (FXB38_12285, A0A5S4WSR5)
  (2S)-2-hydroxy-3-oxobutyl phosphate + 5-amino-6-(D-ribitylamino)uracil = 6,7-dimethyl-8-(1-D-ribityl)lumazine + phosphate + 2 H2O + H(+) [RHEA:26152]

Not placed at a step:
Other members. Genes: FXB38_36170 (A0A5S4W1D2)

Pathway: riboflavin biosynthesis (cofactor biosynthesis) in Bradyrhizobium cytisi.
